Glyoxylate cycle in Ruegeria conchae

Class: Carbohydrate metabolism. Proteins placed by automatic annotation (unreviewed entries).

Sub-pathway: (S)-malate from isocitrate
Step 2 of 2: malate synthase (EC 2.3.3.9). Genes: glcB (CLV75_1974, A0A497ZHZ9)
  glyoxylate + acetyl-CoA + H2O = (S)-malate + CoA + H(+) [RHEA:18181]
